Target: A0A0G2JT98
Organism: Rattus norvegicus (translated from human by orthology)
Identifier: A0A0G2JT98

Regulation collected from pathway and interaction resources:
- Prkca acts on A0A0G2JT98 [PhosphoSite, iPTMnet; PMID 19095658, 22101235, 25451919]
- Hnf4a acts on A0A0G2JT98 [SPIKE; PMID 12514743, 14742674]
- A0A0G2JSI8 activates A0A0G2JT98 [SPIKE; PMID 17116727]
- A6KC47 activates A0A0G2JT98 [SPIKE; PMID 11991950]
- Signalling regulators without a cited paper, each inhibits A0A0G2JT98: Pik3cg [Wang]
- Signalling regulators without a cited paper, each acts on A0A0G2JT98: Prkaca [PhosphoSite, iPTMnet]
- Nr1i2 (Nuclear receptor subfamily 1 group I member 2) induces transcription of A0A0G2JT98 [DoRothEA-A, ExTRI, HOCOMOCO, HTRI, HTRIdb, NTNU.Curated, SIGNOR, TRRUST, DoRothEA confidence A; PMID 10403778, 10570062, 10611146, 10772626, 10935643, 11114890, 11329060, 11336976, 11581012, 11602521, 11602528, 11991950, 12072427, 12130689, 12167569, 12417264, 12514743, 12542705, 12601364, 12606758, 12664659, 12781341, 12851153, 15100175, 15180306, 15252010, 15269186, 15367577, 15499176, 15523048, 15650019, 15698577, 16013442, 16219912, 16455805, 16608838, 17035600, 17293382, 17429319, 17526937, 17764444, 18096673, 18299335, 18332045, 18540626, 18784074, 18805405, 19074998, 19077665, 19129222, 19138736, 19171678, 19232333, 19686701, 19712670, 19934400, 20171174, 20538721, 20736322, 20942813, 21292004, 21311750, 21342487, 21733184, 21920351, 22253426, 22976785, 22982774, 23179081, 23536728, 23732298, 23807564, 23891548, 23928187, 9727070]
- Nr1i3 (Nuclear receptor subfamily 1 group I member 3) induces transcription of A0A0G2JT98 [ExTRI, GEREDB, NTNU.Curated; PMID 11114890, 12130689, 12167569, 12514743, 12664659, 15252010, 15698577, 15990349, 18677425, 18805405, 19686701, 20580705, 20642445, 22363234]
- Hnf4a induces transcription of A0A0G2JT98 [ARACNe-GTEx, DoRothEA-A, ExTRI, HTRI, HTRIdb, NTNU.Curated, ORegAnno, PAZAR, TRRUST, DoRothEA confidence A; PMID 12514743, 14742674, 15698577, 16455805, 17344340, 17764444, 19077665, 19934400, 20926756, 21952236, 22994453]
- A6KC47 induces transcription of A0A0G2JT98 [DoRothEA-A, ExTRI, HTRI, HTRIdb, NTNU.Curated, SIGNOR, TRRUST, DoRothEA confidence A; PMID 11723248, 11991950, 12147248, 12167569, 15205382, 15358113, 18400206, 19581388, 19712670, 22939842]
- Nr3c1 induces transcription of A0A0G2JT98 [ExTRI, NTNU.Curated; PMID 10772626, 11602528, 12538830, 17572486, 18805405, 22253426, 7499421]
- A6J8I9 induces transcription of A0A0G2JT98 [ExTRI, TRRUST, DoRothEA confidence D; PMID 12695546, 19706729, 19934400]
- Rela inhibits (majority of sources) or activates A0A0G2JT98 [DoRothEA-A, GEREDB, HTRI, HTRIdb, TRRUST, DoRothEA confidence A; PMID 16608838, 19002106, 19928584]
- Rxra induces transcription of A0A0G2JT98 [DoRothEA-A, HTRI, HTRIdb, TRRUST, DoRothEA confidence A; PMID 16608838, 18400206, 19712670]
- Sp1 (Transcription factor Sp1) induces transcription of A0A0G2JT98 [DoRothEA-A, ExTRI, GEREDB, HTRI, HTRIdb, NTNU.Curated, RegNetwork, TRED, TRRUST, DoRothEA confidence A; PMID 11485307, 11495920, 15100175]
- A6K7B1 induces transcription of A0A0G2JT98 [ExTRI, GEREDB, NTNU.Curated; PMID 11495920, 19934400]
- Foxm1 induces transcription of A0A0G2JT98 [ExTRI, NTNU.Curated, TRRUST, DoRothEA confidence D; PMID 12695546, 15100175]
- Ncor2 represses transcription of A0A0G2JT98 [ExTRI, NTNU.Curated; PMID 12072427, 19934400]
- Sp3 induces transcription of A0A0G2JT98 [DoRothEA-A, ExTRI, GEREDB, HTRI, HTRIdb, NTNU.Curated, RegNetwork, TRED, TRRUST, DoRothEA confidence A; PMID 11485307, 11495920]
- A0A0G2JSI8 induces transcription of A0A0G2JT98 [HTRI, HTRIdb, DoRothEA confidence D; PMID 17116727]
- A6IUK8 regulates transcription of A0A0G2JT98 [HTRIdb; PMID 21245298]
- A6KI36 induces transcription of A0A0G2JT98 [TRRUST; PMID 21292004]
- Cebpb (CCAAT/enhancer-binding protein beta) induces transcription of A0A0G2JT98 [ExTRI, HTRI, HTRIdb, DoRothEA confidence D; PMID 15778453]
- Dbp (D site-binding protein) induces transcription of A0A0G2JT98 [ExTRI, GEREDB, SIGNOR, TRRUST, DoRothEA confidence D; PMID 18004209]
- E2f4 regulates transcription of A0A0G2JT98 [HTRIdb; PMID 17531812]
- Hdac1 (Histone deacetylase 1) represses transcription of A0A0G2JT98 [TRRUST; PMID 21996064]
- Jun (Transcription factor Jun) induces transcription of A0A0G2JT98 [ORegAnno, DoRothEA confidence D; PMID 14742674]
- Myc (Myc proto-oncogene protein) induces transcription of A0A0G2JT98 [TRRUST, DoRothEA confidence D; PMID 14575816]
- Nfat5 (Nuclear factor of activated T-cells 5) induces transcription of A0A0G2JT98 [TRRUST, DoRothEA confidence D; PMID 17600221]
- Nfic represses transcription of A0A0G2JT98 [ExTRI, NTNU.Curated; PMID 19706729]
- Nfil3 (Nuclear factor interleukin-3-regulated protein) represses transcription of A0A0G2JT98 [ExTRI, GEREDB, SIGNOR; PMID 18004209]
- Nfix represses transcription of A0A0G2JT98 [ExTRI, GEREDB, NTNU.Curated; PMID 19706729]
- Nfkb1 induces transcription of A0A0G2JT98 [TRRUST, DoRothEA confidence D; PMID 19928584]
- Nr1h3 induces transcription of A0A0G2JT98 [ExTRI, NTNU.Curated; PMID 23732298]
- Ppara (Peroxisome proliferator-activated receptor alpha) induces transcription of A0A0G2JT98 [ExTRI, NTNU.Curated; PMID 23295386]
- Yy1 induces transcription of A0A0G2JT98 [TRRUST, DoRothEA confidence D; PMID 22292071]
- Binding partners, no direction known: Ugt2b1 [BioGRID, HINT, HPRD, Lit-BM-17; PMID 19158361, 15611481, 24366439, 15486048]; Ugt2b34l1 [BioGRID, HINT, HPRD, Lit-BM-17; PMID 19158361, 15611481, 24366439, 15486048]